One subsystem of EMBL GEMs Thermosipho atlanticus DSM 15807, a genome-scale metabolic model of Thermosipho atlanticus DSM 15807: 55 reactions and 41 genes.
The model file names no subsystems; reactions are grouped by the subsystem or pathway that their identifiers have in BiGG, VMH, KEGG or MetaCyc, so a group may be only a fragment of its pathway.

1. 4-amino-2-methyl-5-phosphomethylpyrimidine synthetase
   5-amino-1-(5-phospho-D-ribosyl)imidazole + H2O → 4-Amino-2-methyl-5-phosphomethylpyrimidine + 2 Formate + 4 H+  (cytosol)

2. Phosphomethylpyrimidine kinase, EC 2.7.4.7
   4-Amino-2-methyl-5-phosphomethylpyrimidine + ATP → 2-Methyl-4-amino-5-hydroxymethylpyrimidine diphosphate + ADP  (cytosol)

3. Thiamine-phosphate diphosphorylase, EC 2.5.1.3
   2-Methyl-4-amino-5-hydroxymethylpyrimidine diphosphate + 4-Methyl-5-(2-phosphoethyl)-thiazole + H+ → Diphosphate + Thiamin monophosphate  (cytosol)

4. Thiamine-phosphate kinase, EC 2.7.4.16
   ATP + Thiamin monophosphate → ADP + Thiamine diphosphate  (cytosol)

5. 4-amino-2-methyl-5-phosphomethylpyrimidine synthetase
   5-amino-1-(5-phospho-D-ribosyl)imidazole + H2O + Nicotinamide adenine dinucleotide → 4-Amino-2-methyl-5-phosphomethylpyrimidine + 2 Formate + 3 H+ + Nicotinamide adenine dinucleotide - reduced  (cytosol)

6. Aspartate 1-decarboxylase, EC 4.1.1.15
   L-Aspartate + H+ → Beta-Alanine + CO2  (cytosol)
   Genes: WP_073072058.1

7. Pantothenate synthase, EC 6.3.2.1
   Beta-Alanine + ATP + (R)-Pantoate → AMP + H+ + (R)-Pantothenate + Diphosphate  (cytosol)
   Genes: WP_073071572.1

8. Pantothenate kinase, EC 2.7.1.33
   ATP + (R)-Pantothenate → D-4'-Phosphopantothenate + ADP + H+  (cytosol)
   Genes: WP_073071184.1 or WP_073071191.1

9. Phosphopantothenate-cysteine ligase, EC 6.3.2.5
   D-4'-Phosphopantothenate + CTP + L-Cysteine → N-((R)-4-Phosphopantothenoyl)-L-cysteine + CMP + H+ + Diphosphate  (cytosol)
   Genes: WP_073070896.1

10. Phosphopantothenoylcysteine decarboxylase, EC 4.1.1.36
   N-((R)-4-Phosphopantothenoyl)-L-cysteine + H+ → CO2 + Pantetheine 4'-phosphate  (cytosol)
   Genes: WP_073070896.1

11. Pantetheine-phosphate adenylyltransferase, EC 2.7.7.3
   ATP + H+ + Pantetheine 4'-phosphate → Dephospho-CoA + Diphosphate  (cytosol)
   Genes: WP_073073097.1

12. Dephospho-CoA kinase, EC 2.7.1.24
   ATP + Dephospho-CoA → ADP + Coenzyme A + H+  (cytosol)
   Genes: WP_073072798.1

13. Biotin synthase, EC 2.8.1.6
   Dethiobiotin + 2 Sulfur ⇌ Biotin + Hydrogen sulfide  (cytosol)
   Genes: WP_073071546.1

14. Dihydrofolate synthase, EC 6.3.2.17
   ATP + Dihydropteroate + L-Glutamate → ADP + 7,8-Dihydrofolate + H+ + Phosphate  (cytosol)
   Genes: WP_073071499.1

15. Dihydrofolate reductase, EC 1.5.1.3
   7,8-Dihydrofolate + H+ + Nicotinamide adenine dinucleotide phosphate - reduced ⇌ Nicotinamide adenine dinucleotide phosphate + 5,6,7,8-Tetrahydrofolate  (cytosol)
   Genes: WP_073073808.1

16. GDP diphosphokinase, EC 2.7.6.5
   ATP + GDP → AMP + H+ + Guanosine 3',5'-bis(diphosphate)  (cytosol)
   Genes: WP_073070914.1

17. Guanosine-3',5'-bis(diphosphate) 3'-diphosphatase, EC 3.1.7.2
   H2O + Guanosine 3',5'-bis(diphosphate) → GDP + Diphosphate  (cytosol)

18. Glutathione oxidoreductase, EC 1.8.1.7
   Oxidized glutathione + H+ + Nicotinamide adenine dinucleotide phosphate - reduced ⇌ 2 Reduced glutathione + Nicotinamide adenine dinucleotide phosphate  (cytosol)

19. GTP cyclohydrolase I, EC 3.5.4.16
   GTP + H2O → 2-Amino-4-hydroxy-6-(erythro-1,2,3-trihydroxypropyl)dihydropteridine triphosphate + Formate + H+  (cytosol)
   Genes: WP_073070823.1

20. Dihydroneopterin triphosphate pyrophosphatase, EC 3.6.1.67
   2-Amino-4-hydroxy-6-(erythro-1,2,3-trihydroxypropyl)dihydropteridine triphosphate + H2O → Dihydroneopterin monophosphate + H+ + Diphosphate  (cytosol)
   Genes: WP_073073067.1 or WP_073073511.1

21. Dihydroneopterin monophosphate dephosphorylase, EC 3.6.1.-
   Dihydroneopterin monophosphate + H2O → Dihydroneopterin + Phosphate  (cytosol)
   Genes: WP_073073067.1 or WP_073073511.1

22. GTP diphosphokinase, EC 2.7.6.5
   ATP + GTP → AMP + Guanosine 3'-diphosphate 5'-triphosphate + H+  (cytosol)
   Genes: WP_073070914.1

23. Guanosine 3'-diphosphate 5'-triphosphate 3'-diphosphatase, EC 3.1.7.2
   Guanosine 3'-diphosphate 5'-triphosphate + H2O → GTP + Diphosphate  (cytosol)

24. 3-methyl-2-oxobutanoate hydroxymethyltransferase, EC 2.1.2.11
   3-Methyl-2-oxobutanoate + H2O + 5,10-Methylenetetrahydrofolate → 2-Dehydropantoate + 5,6,7,8-Tetrahydrofolate  (cytosol)
   Genes: WP_073070898.1

25. 2-dehydropantoate 2-reductase, EC 1.1.1.169
   2-Dehydropantoate + H+ + Nicotinamide adenine dinucleotide phosphate - reduced → Nicotinamide adenine dinucleotide phosphate + (R)-Pantoate  (cytosol)

26. NAD diphosphatase, EC 3.6.1.9
   H2O + Nicotinamide adenine dinucleotide → AMP + 2 H+ + NMN  (cytosol)
   Genes: WP_073071356.1

27. Nicotinamide-nucleotide adenylyltransferase, EC 2.7.7.18
   ATP + H+ + NMN → Nicotinamide adenine dinucleotide + Diphosphate  (cytosol)
   Genes: WP_073073759.1

28. NAD kinase, EC 2.7.1.23
   ATP + Nicotinamide adenine dinucleotide → ADP + H+ + Nicotinamide adenine dinucleotide phosphate  (cytosol)
   Genes: WP_073071421.1

29. NAD synthase (nh3), EC 6.3.1.5
   ATP + Deamino-NAD+ + Ammonium → AMP + H+ + Nicotinamide adenine dinucleotide + Diphosphate  (cytosol)
   Genes: WP_073071266.1 or WP_073072398.1

30. Nicotinamidase, EC 3.5.1.19
   H2O + Nicotinamide → Nicotinate + Ammonium  (cytosol)
   Genes: WP_073072425.1

31. Naphthoate synthase, EC 4.1.3.36
   O-Succinylbenzoyl-CoA → Coenzyme A + 1,4-Dihydroxy-2-naphthoate  (cytosol)

32. 1,4-dihydroxy-2-naphthoate octaprenyltransferase, EC 2.5.1.74
   1,4-Dihydroxy-2-naphthoate + H+ + All-trans-Octaprenyl diphosphate → 2-Demethylmenaquinol 8 + CO2 + Diphosphate  (cytosol)
   Genes: WP_073072439.1

33. S-adenosylmethione:2-demthylmenaquinole methyltransferase (menaquinone 8), EC 2.1.1.163
   2-Demethylmenaquinol 8 + S-Adenosyl-L-methionine → S-Adenosyl-L-homocysteine + H+ + Menaquinol 8  (cytosol)
   Genes: WP_073072498.1 or WP_073072743.1

34. Pyridoxal kinase, EC 2.7.1.35
   ATP + Pyridoxal → ADP + H+ + Pyridoxal 5'-phosphate  (cytosol)

35. D-alanine transaminase
   D-Alanine + Pyridoxal 5'-phosphate → Pyridoxamine 5'-phosphate + Pyruvate  (cytosol)

36. Hypothetical enyme, EC 3.1.3.74
   H2O + Pyridoxamine 5'-phosphate → Phosphate + Pyridoxamine  (cytosol)
   Genes: WP_073072559.1

37. 1-deoxy-D-xylulose 5-phosphate synthase, EC 2.2.1.7
   Glyceraldehyde 3-phosphate + H+ + Pyruvate → CO2 + 1-deoxy-D-xylulose 5-phosphate  (cytosol)
   Genes: WP_073072110.1

38. 1-deoxy-D-xylulose reductoisomerase, EC 1.1.1.267
   1-deoxy-D-xylulose 5-phosphate + H+ + Nicotinamide adenine dinucleotide phosphate - reduced → 2-C-methyl-D-erythritol 4-phosphate + Nicotinamide adenine dinucleotide phosphate  (cytosol)
   Genes: WP_073072564.1

39. 2-C-methyl-D-erythritol 4-phosphate cytidylyltransferase, EC 2.7.7.60
   2-C-methyl-D-erythritol 4-phosphate + CTP + H+ → 4-(cytidine 5'-diphospho)-2-C-methyl-D-erythritol + Diphosphate  (cytosol)
   Genes: WP_073072665.1

40. 4-(cytidine 5'-diphospho)-2-C-methyl-D-erythritol kinase, EC 2.7.1.148
   4-(cytidine 5'-diphospho)-2-C-methyl-D-erythritol + ATP → 2-phospho-4-(cytidine 5'-diphospho)-2-C-methyl-D-erythritol + ADP + H+  (cytosol)
   Genes: WP_073073176.1

41. 2-C-methyl-D-erythritol 2,4-cyclodiphosphate synthase, EC 4.6.1.12
   2-phospho-4-(cytidine 5'-diphospho)-2-C-methyl-D-erythritol → 2-C-methyl-D-erythritol 2,4-cyclodiphosphate + CMP  (cytosol)
   Genes: WP_073072132.1

42. 2C-methyl-D-erythritol 2,4 cyclodiphosphate dehydratase
   2-C-methyl-D-erythritol 2,4-cyclodiphosphate + Nicotinamide adenine dinucleotide - reduced → 1-hydroxy-2-methyl-2-(E)-butenyl 4-diphosphate + H2O + Nicotinamide adenine dinucleotide  (cytosol)
   Genes: WP_073072090.1

43. 1-hydroxy-2-methyl-2-(E)-butenyl 4-diphosphate reductase (dmpp), EC 1.17.1.2
   H+ + 1-hydroxy-2-methyl-2-(E)-butenyl 4-diphosphate + Nicotinamide adenine dinucleotide - reduced → Dimethylallyl diphosphate + H2O + Nicotinamide adenine dinucleotide  (cytosol)
   Genes: WP_073070998.1

44. Dimethylallyltranstransferase, EC 2.5.1.1
   Dimethylallyl diphosphate + Isopentenyl diphosphate → Geranyl diphosphate + Diphosphate  (cytosol)
   Genes: WP_073071177.1

45. Geranyltranstransferase, EC 2.5.1.10
   Geranyl diphosphate + Isopentenyl diphosphate → Farnesyl diphosphate + Diphosphate  (cytosol)
   Genes: WP_073071177.1

46. Octaprenyl pyrophosphate synthase, EC 2.5.1.90
   Farnesyl diphosphate + 5 Isopentenyl diphosphate → All-trans-Octaprenyl diphosphate + 5 Diphosphate  (cytosol)
   Genes: WP_084728021.1

47. Undecaprenyl diphosphate synthase, EC 2.5.1, 2.5.1.31, 2.5.1.
   Farnesyl diphosphate + 8 Isopentenyl diphosphate → 8 Diphosphate + Undecaprenyl diphosphate  (cytosol)
   Genes: WP_073070854.1

48. 1-hydroxy-2-methyl-2-(E)-butenyl 4-diphosphate reductase (ipdp), EC 1.17.1.2
   H+ + 1-hydroxy-2-methyl-2-(E)-butenyl 4-diphosphate + Nicotinamide adenine dinucleotide - reduced → H2O + Isopentenyl diphosphate + Nicotinamide adenine dinucleotide  (cytosol)
   Genes: WP_073070998.1

49. Thiazole phosphate synthesis
   ATP + L-Cysteine + 1-deoxy-D-xylulose 5-phosphate + L-Tyrosine → 4-Methyl-5-(2-phosphoethyl)-thiazole + L-Alanine + AMP + CO2 + H+ + H2O + Diphosphate + 4-Hydroxy-benzyl alcohol  (cytosol)
   Genes: WP_073071550.1 or (WP_073071163.1 and WP_073072509.1)

50. Riboflavin kinase, EC 2.7.1.26
   ATP + Riboflavin → ADP + FMN + H+  (cytosol)

51. FMN adenylyltransferase, EC 2.7.7.2
   ATP + FMN + H+ → Flavin adenine dinucleotide oxidized + Diphosphate  (cytosol)
   Genes: WP_073073025.1

52. 4-Hydroxy-L-threonine kinase, EC 2.7.1
   4-Hydroxy-L-threonine + ATP → ADP + H+ + O-Phospho-4-hydroxy-L-threonine  (cytosol)

53. 4-Hydroxy-L-threonine synthase, EC 4.2.3.1
   H2O + O-Phospho-4-hydroxy-L-threonine → 4-Hydroxy-L-threonine + Phosphate  (cytosol)
   Genes: WP_073071966.1

54. Pyridoxine 5-phosphate phosphatase, EC 3.1.3.74
   H2O + Pyridoxine 5'-phosphate → Phosphate + Pyridoxine  (cytosol)
   Genes: WP_073072559.1 or WP_073073501.1

55. Pyridoxine kinase, EC 2.7.1.35
   ATP + Pyridoxine → ADP + H+ + Pyridoxine 5'-phosphate  (cytosol)

Subsystem: Cofactor and Prosthetic Group Biosynthesis